EMBL GEMs Heliobacterium modesticaldum Ice1 Ice1 ATCC 51547: 4 hydroxyphenylacetate catabolism
Organism: Heliobacterium modesticaldum Ice1 Ice1 ATCC 51547
6 reactions and 2 genes.
The model file names no subsystems; reactions are grouped by the subsystem or pathway that their identifiers have in BiGG, VMH, KEGG or MetaCyc, so a group may be only a fragment of its pathway.

- H2O + 2-Hydroxyhepta-2-4-dienedioate => 4-Hydroxy-2-ketopimelate in the cytosol. 2hh24dd hydratase, no gene assigned.
- 4-Hydroxy-2-ketopimelate => Pyruvate + Succinic semialdehyde in the cytosol. 4h2kpi Lyase (EC 4.1.2.52), no gene assigned.
- FADH2 + O2 + 4-Hydroxyphenylacetate => FAD + H2O + 3-4-Dihydroxyphenylacetate in the cytosol. 4 hydroxyphenylacetate 3 monooxygenase FADH2 (EC 1.14.14.9), no gene assigned.
- O2 + 3-4-Dihydroxyphenylacetate => H+ + 2-Hydroxy-5-carboxymethylmuconate-Semialdehyde in the cytosol. 3 4 dihydroxyphenylacetate 2 3 dioxygenase (EC 1.13.11.15), encoded by WP_012282518.1.
- H2O + NAD+ + 2-Hydroxy-5-carboxymethylmuconate-Semialdehyde => 2 H+ + NADH + 5-Carboxymethyl-2-hydroxymuconate in the cytosol. 4 carboxy 2 hydroxymuconate 6 semialdehyde dehydrogenase (EC 1.2.1.60), encoded by WP_012282027.1.
- 5-Carboxymethyl-2-hydroxymuconate => 5-Carboxy-2-oxohept-3-enedioate in the cytosol. 5 carboxymethyl 2 hydroxymuconate delta isomerase (EC 5.3.3.10), no gene assigned.

Genes: WP_012282027.1, WP_012282518.1